A KEGG organism pathway
Organism: Alteromonas ulvae (Prokaryotes > Bacteria > other Gammaproteobacteria > Alteromonas)
Projected from a reference pathway through KEGG orthologs, so not all of it need apply to this organism.
Only part of this genome's gene assignments is listed here.

Reactions
- Phenylpyruvate <=> L-Phenylalanine. L-Phenylalanine + 2-Oxoglutarate <=> Phenylpyruvate + L-Glutamate (R00694, EC 2.6.1.1, 2.6.1.9). Catalysed by aspartate aminotransferase: ACOJR9_08930; histidinol-phosphate aminotransferase: hisC (ACOJR9_12485), ACOJR9_15710.
- Phenylpyruvate => 2-Hydroxyphenylacetate. Phenylpyruvate + Oxygen <=> 2-Hydroxyphenylacetate + CO2 (R01372, EC 1.13.11.27). Catalysed by 4-hydroxyphenylpyruvate dioxygenase: hppD (ACOJR9_07590).
- D-Phenylalanine <=> Phenylpyruvate. D-Phenylalanine + 2-Oxoglutarate <=> Phenylpyruvate + D-Glutamate (R01582, EC 2.6.1.21). Catalysed by D-alanine transaminase: ACOJR9_08680.
- 2-Phenylacetamide => Phenylacetic acid. 2-Phenylacetamide + H2O <=> Phenylacetic acid + Ammonia (R02540, EC 3.5.1.4). Catalysed by amidase: ACOJR9_07830, ACOJR9_18110.
- L-Phenylalanine => 2-Phenylacetamide. L-Phenylalanine + Oxygen <=> 2-Phenylacetamide + CO2 (R00698, EC 1.11.1.21). Catalysed by catalase-peroxidase: katG (ACOJR9_13000), katG (ACOJR9_15680).
- L-Phenylalanine => L-Tyrosine. Tetrahydrobiopterin + L-Phenylalanine + Oxygen <=> Dihydrobiopterin + L-Tyrosine + H2O (R01795, EC 1.14.16.1). Catalysed by phenylalanine-4-hydroxylase: phhA (ACOJR9_05415).

This pathway is Phenylalanine metabolism - Alteromonas ulvae.
KEGG pathway auv00360
Class: Metabolism > Amino acid metabolism
